Protein translocation > chloroplast > inner envelope TIC translocation system > AAA-ATPase motor complex > malate dehydrogenase component
Solanum tuberosum, MapMan bin assignment (PLAZA 5.0)

Identifier: 23.1.3.4.3
Parent bin: Protein translocation > chloroplast > inner envelope TIC translocation system > AAA-ATPase motor complex

Genes assigned to this bin (3):
- LOC102598930 (malate dehydrogenase, chloroplastic)
- LOC102586760 (malate dehydrogenase, chloroplastic-like)
- LOC102594993 (malate dehydrogenase, chloroplastic-like)
